Organism: Ovis aries

Ligands in cell-cell communication lists:
- IL1RAP: listed by ConnectomeDB2025; inferred from the human pair; PMID 22357843, 25908590
- IL1RAPL1: listed by ConnectomeDB2025; inferred from the human pair; PMID 21926414
- LRFN4: listed by ConnectomeDB2025; inferred from the human pair; PMID 26321637
- LRFN5: listed by ConnectomeDB2025; inferred from the human pair; PMID 27225731
- LRRC4B: listed by ConnectomeDB2025; inferred from the human pair; PMID 20139422, 23345436
- NLGN3: listed by ConnectomeDB2025; inferred from the human pair; PMID 33758193
- OMG: listed by ConnectomeDB2025; inferred from the human pair; PMID 36178190
- SLITRK1: listed by ConnectomeDB2025; inferred from the human pair; PMID 23345436
- SLITRK2: listed by ConnectomeDB2025; inferred from the human pair; PMID 23345436, 25989451
- SLITRK3: listed by ConnectomeDB2025; inferred from the human pair; PMID 22286174, 23345436
- SLITRK5: listed by ConnectomeDB2025; inferred from the human pair; PMID 26004511

Receptor: PTPRD